Clusters of the STRING functional association network
Organism: Malassezia pachydermatis

Mixed, incl. Spliceosomal complex assembly, and Regulation of mRNA splicing, via spliceosome: Malapachy_0546, Malapachy_1494, Malapachy_0364, Malapachy_3869, Malapachy_2068, Malapachy_1425, Malapachy_3184, Malapachy_3537, Malapachy_3794, Malapachy_2739, Malapachy_0686, Malapachy_0203, Malapachy_3893, Malapachy_1219, Malapachy_2377, Malapachy_1690, Malapachy_1212, Malapachy_2736, Malapachy_3227, Malapachy_3098
Mixed, incl. U1 snRNP binding, and rRNA-processing arch domain: Malapachy_0546, Malapachy_0364, Malapachy_2068, Malapachy_3794, Malapachy_1690, Malapachy_3098
Spliceosomal complex assembly, and FF domain: Malapachy_1425, Malapachy_3184, Malapachy_3537, Malapachy_2739, Malapachy_0686, Malapachy_0203, Malapachy_1219, Malapachy_2377, Malapachy_1212, Malapachy_3227
U2AF complex, and Regulation of protein import into nucleus: Malapachy_1425, Malapachy_3537, Malapachy_0203, Malapachy_2377, Malapachy_1212
Mixed, incl. Double-stranded RNA-binding domain, and Kinase inhibitor activity: Malapachy_4044, Malapachy_3551, Malapachy_3982, Malapachy_2513, Malapachy_2908
Transport of Mature mRNA derived from an Intron-Containing Transcript, and mRNA surveillance pathway: Malapachy_2757, Malapachy_1704, Malapachy_2540, Malapachy_1917, Malapachy_2940, Malapachy_1380, Malapachy_0610, Malapachy_2985, Malapachy_4249, Malapachy_4275, Malapachy_1172, Malapachy_0885, Malapachy_2680, Malapachy_2651, Malapachy_2866, Malapachy_0545, Malapachy_1794, Malapachy_1951, Malapachy_2153, Malapachy_2361, Malapachy_2748, Malapachy_3558
Mixed, incl. Exon-exon junction complex, and PWI domain: Malapachy_2757, Malapachy_1704, Malapachy_2540, Malapachy_1917, Malapachy_1380, Malapachy_1172, Malapachy_2651, Malapachy_2866, Malapachy_0545, Malapachy_3558
Exon-exon junction complex, and Negative regulation of helicase activity: Malapachy_2757, Malapachy_1704, Malapachy_2540, Malapachy_1917, Malapachy_0545
Mixed, incl. PWI domain, and DNA2/NAM7-like helicase: Malapachy_1380, Malapachy_1172, Malapachy_2651, Malapachy_2866, Malapachy_3558
THO complex, and Nuclear RNA export factor complex: Malapachy_2940, Malapachy_0610, Malapachy_2985, Malapachy_4249, Malapachy_0885, Malapachy_1794, Malapachy_1951, Malapachy_2153, Malapachy_2361, Malapachy_2748
THO complex: Malapachy_2940, Malapachy_0610, Malapachy_1794, Malapachy_1951, Malapachy_2748
Ribonucleoprotein granule, and RNA recognition motif: Malapachy_1296, Malapachy_1618, Malapachy_0397, Malapachy_1367, Malapachy_0519, Malapachy_1405, LSM4, Malapachy_3762, Malapachy_0501, Malapachy_0791, Malapachy_0276, Malapachy_0222, Malapachy_3475, Malapachy_1953, Malapachy_1724, Malapachy_2453, Malapachy_3386, Malapachy_2191, Malapachy_3492, Malapachy_0749, Malapachy_1357, Malapachy_1532, Malapachy_1304, Malapachy_1950, LSM5, Malapachy_3768, Malapachy_1211, Malapachy_4072, LSM3, Malapachy_4232, Malapachy_3810, Malapachy_2684, Malapachy_0624, Malapachy_1242, Malapachy_2637, Malapachy_2283, Malapachy_2193, Malapachy_3234, Malapachy_3033, Malapachy_0383, Malapachy_1655, Malapachy_1783, Malapachy_3937, Malapachy_4185, Malapachy_3715, Malapachy_3708, Malapachy_3779, LSM1, Malapachy_0817, Malapachy_0837, Malapachy_1269, Malapachy_2301, Malapachy_3323, Malapachy_3238, Malapachy_3161, Malapachy_3374, Malapachy_3426, Malapachy_3101, Malapachy_1505, PAN3
Mixed, incl. Ribonucleoprotein granule, and Eukaryotic translation initiation factor 4F complex: Malapachy_1367, Malapachy_1405, Malapachy_0501, Malapachy_0791, Malapachy_0276, Malapachy_0222, Malapachy_3475, Malapachy_1953, Malapachy_1724, Malapachy_3386, Malapachy_0749, Malapachy_1357, Malapachy_1532, Malapachy_1950, Malapachy_3768, Malapachy_1211, Malapachy_4072, Malapachy_4232, Malapachy_2684, Malapachy_1242, Malapachy_2637, Malapachy_2193, Malapachy_3033, Malapachy_1783, Malapachy_4185, Malapachy_3715, Malapachy_3708, Malapachy_0817, Malapachy_0837, Malapachy_2301, Malapachy_3323, Malapachy_3238, Malapachy_3161, Malapachy_3374, Malapachy_3426, Malapachy_3101, Malapachy_1505, PAN3
Mixed, incl. CCR4-NOT complex, and Activation of the mRNA upon binding of the cap-binding complex and eIFs, and subsequent binding to 43S: Malapachy_1367, Malapachy_1405, Malapachy_0501, Malapachy_0791, Malapachy_0276, Malapachy_0222, Malapachy_3475, Malapachy_1953, Malapachy_1724, Malapachy_3386, Malapachy_0749, Malapachy_1357, Malapachy_1532, Malapachy_1950, Malapachy_3768, Malapachy_4072, Malapachy_4232, Malapachy_2684, Malapachy_1242, Malapachy_2193, Malapachy_3033, Malapachy_1783, Malapachy_4185, Malapachy_3715, Malapachy_3708, Malapachy_0817, Malapachy_2301, Malapachy_3238, Malapachy_3161, Malapachy_3374, Malapachy_3426, Malapachy_3101, PAN3
Mixed, incl. Activation of the mRNA upon binding of the cap-binding complex and eIFs, and subsequent binding to 43S, and PAN complex: Malapachy_1367, Malapachy_1405, Malapachy_0501, Malapachy_3475, Malapachy_1953, Malapachy_1724, Malapachy_3386, Malapachy_1357, Malapachy_1950, Malapachy_4072, Malapachy_4232, Malapachy_1242, Malapachy_2193, Malapachy_3033, Malapachy_1783, Malapachy_4185, Malapachy_0817, Malapachy_2301, Malapachy_3238, Malapachy_3161, Malapachy_3374, PAN3
Mixed, incl. Activation of the mRNA upon binding of the cap-binding complex and eIFs, and subsequent binding to 43S, and PAN complex: Malapachy_1405, Malapachy_0501, Malapachy_3475, Malapachy_1953, Malapachy_1724, Malapachy_3386, Malapachy_1357, Malapachy_1950, Malapachy_4072, Malapachy_4232, Malapachy_1242, Malapachy_2193, Malapachy_3033, Malapachy_1783, Malapachy_2301, Malapachy_3374, PAN3
Activation of the mRNA upon binding of the cap-binding complex and eIFs, and subsequent binding to 43S, and PAN complex: Malapachy_1405, Malapachy_0501, Malapachy_1953, Malapachy_1724, Malapachy_1357, Malapachy_1950, Malapachy_4072, Malapachy_4232, Malapachy_1242, Malapachy_1783, Malapachy_3374, PAN3
Activation of the mRNA upon binding of the cap-binding complex and eIFs, and subsequent binding to 43S: Malapachy_1405, Malapachy_0501, Malapachy_4232, Malapachy_1242, Malapachy_3374
CCR4-NOT core complex: Malapachy_0749, Malapachy_2684, Malapachy_3715, Malapachy_3708, Malapachy_3426
Regulation of ER to Golgi vesicle-mediated transport, and Stress granule assembly: Malapachy_1211, Malapachy_2637, Malapachy_0837, Malapachy_3323, Malapachy_1505
mRNA decay by 5 to 3 exoribonuclease, and NUDIX domain: Malapachy_1296, Malapachy_0397, Malapachy_0519, LSM4, Malapachy_2453, Malapachy_2191, Malapachy_3492, Malapachy_1304, LSM5, LSM3, Malapachy_3810, Malapachy_0624, Malapachy_2283, Malapachy_3234, Malapachy_0383, Malapachy_1655, Malapachy_3937, Malapachy_3779, LSM1, Malapachy_1269
mRNA decay by 5 to 3 exoribonuclease: Malapachy_1296, Malapachy_0397, Malapachy_0519, LSM4, Malapachy_3492, Malapachy_1304, LSM5, LSM3, Malapachy_2283, Malapachy_3234, Malapachy_0383, Malapachy_1655, Malapachy_3779, LSM1, Malapachy_1269
Mixed, incl. DARPP-32 events, and G protein activity: Malapachy_2805, Malapachy_0199, Malapachy_2122, Malapachy_4211, Malapachy_0572, Malapachy_1110, Malapachy_2441
Lsm1-7-Pat1 complex: Malapachy_0397, LSM4, Malapachy_3492, Malapachy_1304, LSM5, LSM3, Malapachy_2283, LSM1
mRNA cleavage factor complex, and Zinc finger, CCHC-type: Malapachy_0495, Malapachy_0130, Malapachy_0442, Malapachy_2298, Malapachy_2925, Malapachy_3423, Malapachy_2165, Malapachy_1587, Malapachy_1630, Malapachy_0062, Malapachy_1775, Malapachy_3711, Malapachy_1185, Malapachy_0701, Malapachy_0649, Malapachy_2072, Malapachy_3606, Malapachy_3217, Malapachy_3090, Malapachy_1495, CLP1, Malapachy_1857, Malapachy_3664, Malapachy_3224, Malapachy_3023
mRNA cleavage factor complex: Malapachy_0495, Malapachy_0130, Malapachy_0442, Malapachy_1587, Malapachy_1630, Malapachy_0062, Malapachy_1775, Malapachy_3711, Malapachy_0649, Malapachy_2072, Malapachy_3606, Malapachy_3217, CLP1, Malapachy_1857, Malapachy_3664, Malapachy_3224, Malapachy_3023
mRNA cleavage and polyadenylation specificity factor complex: Malapachy_0130, Malapachy_0442, Malapachy_1630, Malapachy_0062, Malapachy_1775, Malapachy_3711, Malapachy_0649, Malapachy_2072, Malapachy_3606, Malapachy_3217, Malapachy_3023
mRNA polyadenylation: Malapachy_0130, Malapachy_0442, Malapachy_0062, Malapachy_3711, Malapachy_0649, Malapachy_2072
Processing of Intronless Pre-mRNAs: Malapachy_0495, CLP1, Malapachy_1857, Malapachy_3664, Malapachy_3224
Termination of RNA polymerase II transcription, exosome-dependent, and TRAMP complex: Malapachy_2298, Malapachy_3423, Malapachy_2165, Malapachy_0701, Malapachy_3090
Mixed, incl. GYF domain, and Sec63 domain: Malapachy_3682, Malapachy_0575, Malapachy_1672, Malapachy_3173, Malapachy_3132, Malapachy_1677, Malapachy_1985, Malapachy_1957
Mixed, incl. Positive regulation of response to nutrient levels, and Tricarboxylate secondary active transmembrane transporter activity: Malapachy_0553, Malapachy_4188, Malapachy_2733, Malapachy_3434, Malapachy_3027, Malapachy_0505, Malapachy_0088, Malapachy_3961, Malapachy_2118, Malapachy_2973
Mixed, incl. ADP transport, and Tricarboxylate secondary active transmembrane transporter activity: Malapachy_2733, Malapachy_3434, Malapachy_3027, Malapachy_0088, Malapachy_2973
Mixed, incl. HECT domain, and RQC complex: Malapachy_0116, Malapachy_2009, Malapachy_2144, Malapachy_0337, Malapachy_0392, Malapachy_0163, Malapachy_0681, Malapachy_2339, Malapachy_2125, Malapachy_2620, Malapachy_2838, Malapachy_3659
HECT domain, and Zinc finger, UBR-type: Malapachy_2009, Malapachy_0337, Malapachy_0392, Malapachy_0163, Malapachy_2125
Mixed, incl. Major facilitator superfamily, and Amino acid permease: Malapachy_0213, Malapachy_0556, Malapachy_1407, Malapachy_0157, Malapachy_1785, Malapachy_1698, Malapachy_2176, Malapachy_0218, Malapachy_1558, Malapachy_3146, Malapachy_1489, Malapachy_0225, Malapachy_3348, Malapachy_4191, Malapachy_4221, Malapachy_2321, Malapachy_3594, Malapachy_3470, Malapachy_0404, Malapachy_1370, Malapachy_0496, Malapachy_0122, Malapachy_0001, Malapachy_4041, Malapachy_3924, Malapachy_4120, Malapachy_1128, Malapachy_0857, Malapachy_2345, Malapachy_2173, Malapachy_3427, Malapachy_0037, Malapachy_2394
Mixed, incl. Amino acid permease, and Aromatic amino acid biosynthesis: Malapachy_0556, Malapachy_1407, Malapachy_1698, Malapachy_2176, Malapachy_1558, Malapachy_3146, Malapachy_1489, Malapachy_0225, Malapachy_3348, Malapachy_4191, Malapachy_2321, Malapachy_3594, Malapachy_3470, Malapachy_1370, Malapachy_0496, Malapachy_0001, Malapachy_4041, Malapachy_3924, Malapachy_4120, Malapachy_1128, Malapachy_2345, Malapachy_2173, Malapachy_3427, Malapachy_0037
Mixed, incl. Amino acid transport across the plasma membrane, and Aromatic amino acid biosynthesis: Malapachy_0556, Malapachy_2176, Malapachy_3146, Malapachy_1489, Malapachy_0225, Malapachy_3348, Malapachy_2321, Malapachy_3594, Malapachy_3470, Malapachy_1370, Malapachy_0496, Malapachy_4041, Malapachy_3924, Malapachy_1128, Malapachy_2345, Malapachy_2173, Malapachy_3427, Malapachy_0037
Mixed, incl. PPM-type phosphatase-like domain superfamily, and Energy dependent regulation of mTOR by LKB1-AMPK: Malapachy_0338, Malapachy_2381, Malapachy_3440, Malapachy_3560, Malapachy_2245, Malapachy_0593, Malapachy_2148, Malapachy_0366, Malapachy_0009, Malapachy_1803, Malapachy_0159, Malapachy_2022, Malapachy_2528, Malapachy_2493, Malapachy_3380, Malapachy_1530, Malapachy_1774, Malapachy_0775, Malapachy_2498, Malapachy_2285, Malapachy_3514, Malapachy_3406, Malapachy_3608, Malapachy_2499
Amino acid transport across the plasma membrane, and DAHP synthase, class 1: Malapachy_0556, Malapachy_0225, Malapachy_3348, Malapachy_2321, Malapachy_3594, Malapachy_1370, Malapachy_3924, Malapachy_1128, Malapachy_2345, Malapachy_0037
